Organism: Caenorhabditis elegans

Subunits
High voltage activated calcium channel alpha-1 subunit (unc-2, UniProt Q8MPY6)
Calcium Channel, Beta subunit (ccb-1, UniProt O01661)
Voltage-dependent calcium channel unc-36 (unc-36, UniProt P34373), 2 copies. May act as an auxiliary subunit of the unc-2 voltage-gated calcium channel which appears to trigger calcium-activated signaling pathways that control the serotonin response. Inhibiting serotonin sensitivity of the vulval muscles results in egg laying defects. May act in both neurons and muscle cells to enhance motor activity as it is required for coordinated movement. Has a role in neural depolarization-induced calcium influx and pharyngeal pumping (PubMed:8462849, PubMed:8807295, PubMed:16838374). Involved in restricting the expression of the putative olfactory receptor str-2 to only one of the two AWC neurons (PubMed:10571181).

Transport
Calcium: Extracellular Space => Pancreas, Beta cell, Cytoplasm; transporter in Pancreas, Beta cell, Cell Membrane

Enzyme or complex: L type Calcium channel